One subsystem of EMBL GEMs Thermoactinomyces vulgaris NRRL F 5595, a genome-scale metabolic model of Thermoactinomyces vulgaris NRRL F 5595: 3 reactions and 1 gene.
The model file names no subsystems; reactions are grouped by the subsystem or pathway that their identifiers have in BiGG, VMH, KEGG or MetaCyc, so a group may be only a fragment of its pathway.

reaction | equation | compartment | EC | gene rule | PMID
5 carboxymethyl 2 hydroxymuconate delta isomerase | 5-Carboxymethyl-2-hydroxymuconate => 5-Carboxy-2-oxohept-3-enedioate | cytosol | 5.3.3.10 | - | -
5 carboxy 2 oxohept 3 enedioate decarboxylation | H+ + 5-Carboxy-2-oxohept-3-enedioate => CO2 + 2-Hydroxyhepta-2-4-dienedioate | cytosol | - | - | -
2-oxo-hept-3-ene-1,7-dioate hydratase | H2O + 2-Oxohept-3-ene-1,7-dioate => 2,4-Dihydroxyhept-2-enedioate | cytosol | 4.2.1.- | WP_022735879.1 | -

Subsystem: Tyrosine metabolism